Pathway: Aminoacyl-tRNA biosynthesis - Fibrobacter succinogenes
KEGG pathway fsu00970
Organism: Fibrobacter succinogenes (Prokaryotes > Bacteria > Fibrobacterota > Fibrobacter)
Derived from the reference map by orthology, which does not show that the pathway is active here.
Class: Genetic Information Processing > Translation

Reactions:
L-Tyrosine => L-Tyrosyl-tRNA(Tyr). ATP + L-Tyrosine + tRNA(Tyr) <=> AMP + Diphosphate + L-Tyrosyl-tRNA(Tyr) (R02918, EC 6.1.1.1). Catalysed by tyrosyl-tRNA synthetase: Fisuc_1886.
L-Alanine => L-Alanyl-tRNA. ATP + L-Alanine + tRNA(Ala) <=> AMP + Diphosphate + L-Alanyl-tRNA (R03038, EC 6.1.1.7). Catalysed by alanyl-tRNA synthetase: Fisuc_1039.
L-Arginine => L-Arginyl-tRNA(Arg). ATP + L-Arginine + tRNA(Arg) <=> AMP + Diphosphate + L-Arginyl-tRNA(Arg) (R03646, EC 6.1.1.19). Catalysed by arginyl-tRNA synthetase: Fisuc_0462.
L-Asparaginyl-tRNA(Asn) => L-Aspartyl-tRNA(Asn). L-Asparaginyl-tRNA(Asn) + L-Glutamate + Orthophosphate + ADP <=> L-Aspartyl-tRNA(Asn) + L-Glutamine + ATP + H2O (R04212, EC 6.3.5.6). Catalysed by aspartyl-tRNA(Asn)/glutamyl-tRNA(Gln) amidotransferase subunit A: Fisuc_2455; aspartyl-tRNA(Asn)/glutamyl-tRNA(Gln) amidotransferase subunit B: Fisuc_2866; aspartyl-tRNA(Asn)/glutamyl-tRNA(Gln) amidotransferase subunit C: Fisuc_2540.
L-Cysteine => L-Cysteinyl-tRNA(Cys). ATP + L-Cysteine + tRNA(Cys) <=> AMP + Diphosphate + L-Cysteinyl-tRNA(Cys) (R03650, EC 6.1.1.16). Catalysed by cysteinyl-tRNA synthetase: Fisuc_0761.
L-Glutamine => Glutaminyl-tRNA. ATP + L-Glutamine + tRNA(Gln) <=> AMP + Diphosphate + Glutaminyl-tRNA (R03652, EC 6.1.1.18). Catalysed by glutaminyl-tRNA synthetase: Fisuc_0426.
Glutaminyl-tRNA => L-Glutamyl-tRNA(Gln). Glutaminyl-tRNA + L-Glutamate + Orthophosphate + ADP <=> L-Glutamyl-tRNA(Gln) + L-Glutamine + ATP + H2O (R03905, EC 6.3.5.7). Catalysed by aspartyl-tRNA(Asn)/glutamyl-tRNA(Gln) amidotransferase subunit A: Fisuc_2455; aspartyl-tRNA(Asn)/glutamyl-tRNA(Gln) amidotransferase subunit B: Fisuc_2866; aspartyl-tRNA(Asn)/glutamyl-tRNA(Gln) amidotransferase subunit C: Fisuc_2540.
Glycine => Glycyl-tRNA(Gly). ATP + Glycine + tRNA(Gly) <=> AMP + Diphosphate + Glycyl-tRNA(Gly) (R03654, EC 6.1.1.14). Catalysed by glycyl-tRNA synthetase: Fisuc_3062.
L-Histidine => L-Histidyl-tRNA(His). ATP + L-Histidine + tRNA(His) <=> AMP + Diphosphate + L-Histidyl-tRNA(His) (R03655, EC 6.1.1.21). Catalysed by histidyl-tRNA synthetase: Fisuc_2614.
L-Isoleucine => L-Isoleucyl-tRNA(Ile). ATP + L-Isoleucine + tRNA(Ile) <=> AMP + Diphosphate + L-Isoleucyl-tRNA(Ile) (R03656, EC 6.1.1.5). Catalysed by isoleucyl-tRNA synthetase: Fisuc_1805.
L-Leucine => L-Leucyl-tRNA. ATP + L-Leucine + tRNA(Leu) <=> AMP + Diphosphate + L-Leucyl-tRNA (R03657, EC 6.1.1.4). Catalysed by leucyl-tRNA synthetase: Fisuc_1159.
L-Lysine => L-Lysyl-tRNA. ATP + L-Lysine + tRNA(Lys) <=> AMP + Diphosphate + L-Lysyl-tRNA (R03658, EC 6.1.1.6). Catalysed by lysyl-tRNA synthetase, class II: Fisuc_2635.
L-Methionine => L-Methionyl-tRNA. ATP + L-Methionine + tRNA(Met) <=> AMP + Diphosphate + L-Methionyl-tRNA (R03659, EC 6.1.1.10). Catalysed by methionyl-tRNA synthetase: Fisuc_2848.
L-Methionyl-tRNA + 10-Formyltetrahydrofolate <=> Tetrahydrofolate + N-Formylmethionyl-tRNA (R03940, EC 2.1.2.9). Catalysed by methionyl-tRNA formyltransferase: Fisuc_2234.
L-Phenylalanine => L-Phenylalanyl-tRNA(Phe). ATP + L-Phenylalanine + tRNA(Phe) <=> AMP + Diphosphate + L-Phenylalanyl-tRNA(Phe) (R03660, EC 6.1.1.20). Catalysed by phenylalanyl-tRNA synthetase alpha chain: Fisuc_0773; phenylalanyl-tRNA synthetase beta chain: Fisuc_0282.
L-Proline => L-Prolyl-tRNA(Pro). ATP + L-Proline + tRNA(Pro) <=> AMP + Diphosphate + L-Prolyl-tRNA(Pro) (R03661, EC 6.1.1.15). Catalysed by prolyl-tRNA synthetase: Fisuc_2903.
L-Serine => L-Seryl-tRNA(Ser). ATP + L-Serine + tRNA(Ser) <=> AMP + Diphosphate + L-Seryl-tRNA(Ser) (R03662, EC 6.1.1.11). Catalysed by seryl-tRNA synthetase: Fisuc_2395.
L-Threonine => L-Threonyl-tRNA(Thr). ATP + L-Threonine + tRNA(Thr) <=> AMP + Diphosphate + L-Threonyl-tRNA(Thr) (R03663, EC 6.1.1.3). Catalysed by threonyl-tRNA synthetase: Fisuc_2088.
L-Tryptophan => L-Tryptophanyl-tRNA(Trp). ATP + L-Tryptophan + tRNA(Trp) <=> AMP + Diphosphate + L-Tryptophanyl-tRNA(Trp) (R03664, EC 6.1.1.2). Catalysed by tryptophanyl-tRNA synthetase: Fisuc_0489.
L-Valine => L-Valyl-tRNA(Val). ATP + L-Valine + tRNA(Val) <=> AMP + Diphosphate + L-Valyl-tRNA(Val) (R03665, EC 6.1.1.9). Catalysed by valyl-tRNA synthetase: Fisuc_0700.
L-Aspartate => L-Aspartyl-tRNA(Asp). tRNA(Asp) + L-Aspartate + ATP <=> L-Aspartyl-tRNA(Asp) + Diphosphate + AMP (R05577, EC 6.1.1.12). Catalysed by aspartyl-tRNA synthetase: Fisuc_2833.
L-Glutamate => L-Glutamyl-tRNA(Glu). tRNA(Glu) + L-Glutamate + ATP <=> L-Glutamyl-tRNA(Glu) + Diphosphate + AMP (R05578, EC 6.1.1.17). Catalysed by glutamyl-tRNA synthetase: Fisuc_0737.
L-Serine => L-Seryl-tRNA(Sec). ATP + L-Serine + tRNA(Sec) <=> AMP + Diphosphate + L-Seryl-tRNA(Sec) (R08218, EC 6.1.1.11). Catalysed by seryl-tRNA synthetase: Fisuc_2395.

Other genes on the map:
Fisuc_R0014: tRNA-Ala [K14218]
Fisuc_R0039: tRNA-Ala [K14218]
Fisuc_R0027: tRNA-Ala [K14218]
Fisuc_R0010: tRNA-Ala [K14218]
Fisuc_R0004: tRNA-Ala [K14218]
Fisuc_R0032: tRNA-Arg [K14219]
Fisuc_R0059: tRNA-Arg [K14219]
Fisuc_R0001: tRNA-Arg [K14219]
Fisuc_R0008: tRNA-Arg [K14219]
Fisuc_R0056: tRNA-Asn [K14220]
Fisuc_R0057: tRNA-Asn [K14220]
Fisuc_R0009: tRNA-Asp [K14221]
Fisuc_R0064: tRNA-Asp [K14221]
Fisuc_R0062: tRNA-Asp [K14221]
Fisuc_R0045: tRNA-Cys [K14222]
Fisuc_R0058: tRNA-Gln [K14223]
Fisuc_R0052: tRNA-Gln [K14223]
Fisuc_R0061: tRNA-Glu [K14224]
Fisuc_R0044: tRNA-Glu [K14224]
Fisuc_R0043: tRNA-Glu [K14224]
Fisuc_R0007: tRNA-Gly [K14225]
Fisuc_R0017: tRNA-Gly [K14225]
Fisuc_R0048: tRNA-Gly [K14225]
Fisuc_R0049: tRNA-Gly [K14225]
Fisuc_R0050: tRNA-Gly [K14225]
Fisuc_R0031: tRNA-His [K14226]
Fisuc_R0015: tRNA-Ile [K14227]
Fisuc_R0026: tRNA-Ile [K14227]
Fisuc_R0038: tRNA-Ile [K14227]
Fisuc_R0035: tRNA-Leu [K14228]
Fisuc_R0023: tRNA-Leu [K14228]
Fisuc_R0055: tRNA-Leu [K14228]
Fisuc_R0054: tRNA-Leu [K14228]
Fisuc_R0006: tRNA-Leu [K14228]
Fisuc_R0036: tRNA-Leu [K14228]
Fisuc_R0067: tRNA-Lys [K14229]
Fisuc_R0068: tRNA-Lys [K14229]
Fisuc_R0069: tRNA-Lys [K14229]
Fisuc_R0002: tRNA-Lys [K14229]
Fisuc_R0024: tRNA-Met [K14230]
Fisuc_R0053: tRNA-Met [K14230]
Fisuc_R0047: tRNA-Met [K14230]
Fisuc_R0034: tRNA-Phe [K14231]
Fisuc_R0005: tRNA-Pro [K14232]
Fisuc_R0003: tRNA-Pro [K14232]
Fisuc_R0065: tRNA-Pro [K14232]
Fisuc_R0066: tRNA-Ser [K14233]
Fisuc_R0042: tRNA-Ser [K14233]
Fisuc_R0033: tRNA-Ser [K14233]
Fisuc_R0018: tRNA-Ser [K14233]
Fisuc_R0051: tRNA-Thr [K14234]
Fisuc_R0022: tRNA-Thr [K14234]
Fisuc_R0020: tRNA-Thr [K14234]
Fisuc_R0019: tRNA-Trp [K14235]
Fisuc_R0021: tRNA-Tyr [K14236]
Fisuc_R0063: tRNA-Val [K14237]
Fisuc_R0030: tRNA-Val [K14237]
Fisuc_R0046: tRNA-Val [K14237]
